Organism: Halosimplex rubrum R27, genome GCF_013415885.1 (Euryarchaeota); 1 of 1 orthologous groups of one pathway present.

- Eda, 2-keto-3-deoxy-6-phosphogluconate aldolase (COG0800; EC 4.1.2.14): HZS55_RS06870 (WP_179910966.1, 216 aa)

Pathway or system: Entner-Doudoroff pathway.
